A KEGG organism pathway
Organism: Staphylococcus agnetis (Prokaryotes > Bacteria > Bacilli > Staphylococcus)
Projected from a reference pathway through KEGG orthologs, so not all of it need apply to this organism.

Reactions:
Phosphatidate => CDP-diacylglycerol. CTP + Phosphatidate <=> Diphosphate + CDP-diacylglycerol (R01799, EC 2.7.7.41). Catalysed by phosphatidate cytidylyltransferase: EP23_02330, EP23_06750.
1,2-Diacyl-sn-glycerol => Phosphatidate. ATP + 1,2-Diacyl-sn-glycerol <=> ADP + Phosphatidate (R02240, EC 2.7.1.107). Catalysed by diacylglycerol kinase (ATP): EP23_05665.
Phosphatidylcholine => Choline phosphate + 1,2-Diacyl-sn-glycerol. Phosphatidylcholine + H2O <=> 1,2-Diacyl-sn-glycerol + Choline phosphate (R01312, EC 3.1.4.3). Catalysed by phospholipase C: sph (EP23_08555).
sn-Glycero-3-phosphocholine => sn-Glycerol 3-phosphate + Choline. sn-Glycero-3-phosphocholine + H2O <=> Choline + sn-Glycerol 3-phosphate (R01030, EC 3.1.4.46). Catalysed by glycerophosphoryl diester phosphodiesterase: EP23_00515, EP23_01710, EP23_04385.
sn-Glycerol 3-phosphate <=> Glycerone phosphate. sn-Glycerol 3-phosphate + NAD+ <=> Glycerone phosphate + NADH + H+ (R00842, EC 1.1.1.94). Catalysed by glycerol-3-phosphate dehydrogenase (NAD(P)+): EP23_03255.
1-Acyl-sn-glycerol 3-phosphate => Phosphatidate. Phosphatidate + CoA <=> 1-Acyl-sn-glycerol 3-phosphate + Acyl-CoA (R02241, EC 2.3.1.51). Catalysed by 1-acyl-sn-glycerol-3-phosphate acyltransferase: EP23_04410.
sn-Glycerol 1-phosphate => Heptaprenylglyceryl phosphate. sn-Glycerol 1-phosphate + all-trans-Heptaprenyl diphosphate <=> Heptaprenylglyceryl phosphate + Diphosphate (R12699, EC 2.5.1.-). Catalysed by heptaprenylglyceryl phosphate synthase: EP23_05705.
Heptaprenylglycerol => Diacetylheptaprenylglycerol. Heptaprenylglycerol + 2 Acetyl-CoA <=> Diacetylheptaprenylglycerol + 2 CoA (R12701, EC 2.3.1.-). Catalysed by heptaprenylglycerol acetyltransferase: EP23_00055.
sn-Glycerol 3-phosphate <=> Glycerone phosphate. sn-Glycerol 3-phosphate + NADP+ <=> Glycerone phosphate + NADPH + H+ (R00844, EC 1.1.1.94). Catalysed by glycerol-3-phosphate dehydrogenase (NAD(P)+): EP23_03255.
sn-Glycerol 3-phosphate <=> Glycerone phosphate. sn-Glycerol 3-phosphate + FAD <=> Glycerone phosphate + FADH2 (R00848, EC 1.1.5.3). Catalysed by glycerol-3-phosphate dehydrogenase: EP23_02555.
sn-Glycerol 3-phosphate => CDP-glycerol. CTP + sn-Glycerol 3-phosphate <=> Diphosphate + CDP-glycerol (R00856, EC 2.7.7.39). Catalysed by glycerol-3-phosphate cytidylyltransferase: tagD (EP23_11670).
sn-Glycerol 3-phosphate => 1-Acyl-sn-glycerol 3-phosphate. Acyl phosphate + sn-Glycerol 3-phosphate <=> 1-Acyl-sn-glycerol 3-phosphate + Orthophosphate (R12241, EC 2.3.1.275). Catalysed by acyl phosphate:glycerol-3-phosphate acyltransferase: plsY (EP23_02805).
Phosphatidylethanolamine => Ethanolamine phosphate + 1,2-Diacyl-sn-glycerol. Phosphatidylethanolamine + H2O <=> 1,2-Diacyl-sn-glycerol + Ethanolamine phosphate (R02052, EC 3.1.4.3). Catalysed by phospholipase C: sph.
sn-Glycero-3-phosphoethanolamine => Ethanolamine + sn-Glycerol 3-phosphate. sn-Glycero-3-phosphoethanolamine + H2O <=> Ethanolamine + sn-Glycerol 3-phosphate (R01470, EC 3.1.4.46). Catalysed by glycerophosphoryl diester phosphodiesterase: EP23_00515, EP23_01710, EP23_04385.
CDP-diacylglycerol => Phosphatidylglycerophosphate. CDP-diacylglycerol + sn-Glycerol 3-phosphate <=> CMP + Phosphatidylglycerophosphate (R01801, EC 2.7.8.5). Catalysed by CDP-diacylglycerol---glycerol-3-phosphate 3-phosphatidyltransferase: pgsA (EP23_02455).
Phosphatidylglycerophosphate => Phosphatidylglycerol. Phosphatidylglycerophosphate + H2O <=> Phosphatidylglycerol + Orthophosphate (R02029, EC 3.1.3.27). Catalysed by phosphatidylglycerophosphatase: EP23_03855.
Phosphatidylglycerol => 1,2-Diacyl-sn-glycerol + 1,2-Diacyl-sn-glycerol. Phosphatidylglycerol + H2O <=> 1,2-Diacyl-sn-glycerol + sn-Glycerol 3-phosphate (R02027, EC 3.1.4.3). Catalysed by phospholipase C: sph.
Phosphatidylglycerol => Cardiolipin. 2 Phosphatidylglycerol <=> Cardiolipin + Glycerol (R07390, EC 2.7.8.-). Catalysed by cardiolipin synthase A/B: cls (EP23_06230), cls (EP23_08550).

Other genes on the map:
EP23_04585: alpha/beta hydrolase [K01048; EC 3.1.1.5]

The pathway described above: Glycerophospholipid metabolism - Staphylococcus agnetis
KEGG pathway sagq00564
Class: Metabolism > Lipid metabolism
